Organism: Candidatus Methylomirabilis lanthanidiphila. Proteins placed by automatic annotation (unreviewed entries).

Other members. Genes: MELA_02149 (A0A564ZKE0)

Pathway: UDP-alpha-D-xylose biosynthesis (nucleotide-sugar biosynthesis) in Candidatus Methylomirabilis lanthanidiphila.
